Pyridoxal 5'-phosphate biosynthesis in Mesobacillus campisalis

Class: Cofactor biosynthesis. Proteins placed by automatic annotation (unreviewed entries).

Member: pyridoxal 5'-phosphate synthase (glutamine hydrolyzing) (EC 4.3.3.6). Genes: pdxS (WQ57_20890, A0A0M2SR64)
  aldehydo-D-ribose 5-phosphate + D-glyceraldehyde 3-phosphate + L-glutamine = pyridoxal 5'-phosphate + L-glutamate + phosphate + 3 H2O + H(+) [RHEA:31507]
Member: pyridoxal 5'-phosphate synthase (glutamine hydrolyzing) (EC 4.3.3.6); glutaminase (EC 3.5.1.2). Genes: pdxT (WQ57_20885, A0A0M2SU75)
  aldehydo-D-ribose 5-phosphate + D-glyceraldehyde 3-phosphate + L-glutamine = pyridoxal 5'-phosphate + L-glutamate + phosphate + 3 H2O + H(+) [RHEA:31507]
  L-glutamine + H2O = L-glutamate + NH4(+) [RHEA:15889]
